Pathway: Pentose and glucuronate interconversions - Flavobacterium agricola
KEGG pathway fag00040
Organism: Flavobacterium agricola (Prokaryotes > Bacteria > Bacteroidota > Flavobacterium)
Genes are placed on KEGG's reference pathway by orthology. The organism may not use every step.
Only part of this genome's gene assignments is listed here.
Class: Metabolism > Carbohydrate metabolism

Reactions:
- UDP-glucose <=> UDP-glucuronate. UDP-glucose + H2O + 2 NAD+ <=> UDP-glucuronate + 2 NADH + 2 H+ (R00286, EC 1.1.1.22). Catalysed by UDPglucose 6-dehydrogenase: K5I29_08175.
- D-Ribulose 5-phosphate <=> D-Xylulose 5-phosphate (R01529, EC 5.1.3.1). Catalysed by ribulose-phosphate 3-epimerase: rpe (K5I29_08855).
